Organism: Pachysolen tannophilus NRRL Y-2460. Proteins placed by automatic annotation (unreviewed entries).

Sub-pathway: L-alpha-aminoadipate from 2-oxoglutarate
Step 1 of 5: homocitrate synthase (EC 2.3.3.14). Genes: PACTADRAFT_63917 (A0A1E4U2N7)
  acetyl-CoA + 2-oxoglutarate + H2O = (2R)-homocitrate + CoA + H(+) [RHEA:12929]
Step 3 of 5: homoaconitate hydratase (EC 4.2.1.36). Genes: PACTADRAFT_50299 (A0A1E4TV18)
  (2R,3S)-homoisocitrate = cis-homoaconitate + H2O [RHEA:15485]

Sub-pathway: L-lysine from L-alpha-aminoadipate (fungal route)
Step 1 of 3: L-aminoadipate-semialdehyde dehydrogenase (EC 1.2.1.31); L-2-aminoadipate reductase (EC 1.2.1.95). Genes: PACTADRAFT_51586 (A0A1E4TPZ9)
  (S)-2-amino-6-oxohexanoate + NAD(+) + H2O = L-2-aminoadipate + NADH + 2 H(+) [RHEA:12308]
  (S)-2-amino-6-oxohexanoate + NADP(+) + H2O = L-2-aminoadipate + NADPH + 2 H(+) [RHEA:12304]
  (S)-2-amino-6-oxohexanoate + AMP + diphosphate + NADP(+) = L-2-aminoadipate + NADPH + ATP + H(+) [RHEA:46936]
Step 3 of 3: saccharopine dehydrogenase (NAD(+), L-lysine-forming) (EC 1.5.1.7). Genes: PACTADRAFT_49504 (A0A1E4TWI3)
  L-saccharopine + NAD(+) + H2O = L-lysine + 2-oxoglutarate + NADH + H(+) [RHEA:12440]

Pathway: L-lysine biosynthesis via AAA pathway (amino-acid biosynthesis) in Pachysolen tannophilus NRRL Y-2460.
